Glycolysis / Gluconeogenesis in Bacteroidales bacterium CF
Subsystem of KBase model GCF_000473305.1, a genome-scale metabolic model of Bacteroidales bacterium CF. It holds 15 reactions and 18 genes.
The model file names no subsystems; reactions are grouped by the subsystem or pathway that their identifiers have in BiGG, VMH, KEGG or MetaCyc, so a group may be only a fragment of its pathway.

1. ATP:oxaloacetate carboxy-lyase (transphosphorylating;phosphoenolpyruvate-forming), EC 4.1.1.49
   ATP + Oxaloacetate → ADP + CO2 + Phosphoenolpyruvate  (cytosol)
   Genes: BRDCF_RS05035

2. ATP:pyruvate 2-O-phosphotransferase, EC 2.7.1.40
   ATP + Pyruvate ⇌ ADP + Phosphoenolpyruvate + H+  (cytosol)
   Genes: BRDCF_RS04215

3. 2-phospho-D-glycerate hydro-lyase (phosphoenolpyruvate-forming), EC 4.2.1.11
   2-Phospho-D-glycerate ⇌ H2O + Phosphoenolpyruvate  (cytosol)
   Genes: BRDCF_RS03860

4. D-Glyceraldehyde-3-phosphate:NAD+ oxidoreductase(phosphorylating), EC 1.2.1.12, 1.2.1.59
   NAD + Phosphate + Glyceraldehyde3-phosphate ⇌ NADH + H+ + 1,3-Bisphospho-D-glycerate  (cytosol)
   Genes: BRDCF_RS04515

5. ATP:3-phospho-D-glycerate 1-phosphotransferase, EC 2.7.2.3
   ATP + 3-Phosphoglycerate ⇌ ADP + 1,3-Bisphospho-D-glycerate  (cytosol)
   Genes: BRDCF_RS00705

6. D-glyceraldehyde-3-phosphate aldose-ketose-isomerase, EC 5.3.1.1
   Glyceraldehyde3-phosphate ⇌ Glycerone-phosphate  (cytosol)
   Genes: BRDCF_RS06810

7. ATP:beta-D-glucose 6-phosphotransferase, EC 2.7.1.1, 2.7.1.2
   ATP + beta-D-Glucose ⇌ ADP + H+ + beta-D-Glucose 6-phosphate  (cytosol)
   Genes: BRDCF_RS04885 and BRDCF_RS03940 and BRDCF_RS06705

8. beta-D-Glucose 6-phosphate ketol-isomerase, EC 5.3.1.9
   beta-D-Glucose 6-phosphate ⇌ D-fructose-6-phosphate  (cytosol)
   Genes: BRDCF_RS04580

9. alpha-D-Glucose 6-phosphate ketol-isomerase, EC 5.1.3.15, 5.3.1.9
   D-glucose-6-phosphate ⇌ beta-D-Glucose 6-phosphate  (cytosol)
   Genes: BRDCF_RS04580

10. 2-Phospho-D-glycerate 2,3-phosphomutase, EC 5.4.2.1, 5.4.2.11, 5.4.2.12
   2-Phospho-D-glycerate ⇌ 3-Phosphoglycerate  (cytosol)
   Genes: BRDCF_RS10970

11. Ethanol:NAD+ oxidoreductase, EC 1.1.1.1, 1.1.1.71
   NAD + Ethanol ⇌ NADH + H+ + Acetaldehyde  (cytosol)
   Genes: BRDCF_RS10145 and BRDCF_RS11145

12. Acetaldehyde:NAD+ oxidoreductase, EC 1.2.1.3, 1.2.1.5
   H2O + NAD + Acetaldehyde → NADH + Acetate + 2 H+  (cytosol)
   Genes: BRDCF_RS08505

13. alpha-D-Glucose 1-phosphate 1,6-phosphomutase, EC 5.4.2.2, 5.4.2.5
   Glucose-1-phosphate ⇌ D-glucose-6-phosphate  (cytosol)
   Genes: BRDCF_RS05845

14. 2-(alpha-Hydroxyethyl)thiamine diphosphate:lipoamide, EC 1.2.4.1
   Lipoamide + 2-Hydroxyethyl-ThPP ⇌ TPP + S-Acetyldihydrolipoamide  (cytosol)
   Genes: BRDCF_RS09435

15. pyruvate:thiamin diphosphate acetaldehydetransferase (decarboxylating), EC 1.2.4.1, 2.2.1.6, 4.1.1.1
   Pyruvate + TPP + H+ → CO2 + 2-Hydroxyethyl-ThPP  (cytosol)
   Genes: (BRDCF_RS03205 and BRDCF_RS03210) or BRDCF_RS09435